# Degradation of flavonoids - Bombilactobacillus bombi
KEGG pathway lbm00946
Organism: Bombilactobacillus bombi (Prokaryotes > Bacteria > Bacilli > Bombilactobacillus)
Projected from a reference pathway through KEGG orthologs, so not all of it need apply to this organism.
Only part of this genome's gene assignments is listed here.
Class: Metabolism > Biosynthesis of other secondary metabolites

## Reactions
  Rutin => Isoquercitrin. Rutin + H2O <=> Isoquercitrin + beta-L-Rhamnose (R13063, EC 3.2.1.40). Catalysed by alpha-L-rhamnosidase: DS830_06065.
  Naringin => Naringenin 7-O-beta-D-glucoside. Naringin + H2O <=> Naringenin 7-O-beta-D-glucoside + beta-L-Rhamnose (R13064, EC 3.2.1.40). Catalysed by alpha-L-rhamnosidase: DS830_06065.
